N-acetylmuramate degradation in Streptomyces nymphaeiformis

Class: Amino-sugar metabolism. Proteins placed by automatic annotation (unreviewed entries).

Member: N-acetylmuramic acid 6-phosphate etherase (EC 4.2.1.126). Genes: murQ (GGE06_007268, A0A7W7U795)
  N-acetyl-D-muramate 6-phosphate + H2O = N-acetyl-D-glucosamine 6-phosphate + (R)-lactate [RHEA:26410]
